Osmoregulated periplasmic glucan (OPG) biosynthesis in Sphingobium amiense

Class: Glycan metabolism. Proteins placed by automatic annotation (unreviewed entries).

Other members. Genes: SAMIE_1024240 (A0A494W2S7)
